A KEGG organism pathway
Organism: Balaenoptera acutorostrata scammoni (minke whale) (Eukaryotes > Animals > Mammals > Artiodactyla)
Derived from the reference map by orthology, which does not show that the pathway is active here.

## Genes
  DNTT (103011471): DNA nucleotidylexotransferase [K00977; EC 2.7.7.31]
  CD38 (103020545): CD38 molecule [K01242; EC 3.2.2.6, 2.4.99.20]
  MME (103006902): membrane metalloendopeptidase [K01389; EC 3.4.24.11]
  TNF (103005897): tumor necrosis factor [K03156]
  CD55 (102997236): CD55 molecule (Cromer blood group) [K04006]
  CD59 (103007170): CD59 molecule [K04008]
  CR1 (102998630): complement C3b/C4b receptor 1 (Knops blood group) [K04011]
  CR2 (102998901): complement C3d receptor 2 [K04012]
  IL1A (103008155): interleukin 1 alpha [K04383]
  IL1R1 (102998234): interleukin 1 receptor type 1 [K04386]
  IL1R2 (102999629): interleukin 1 receptor type 2 [K04387]
  CD14 (103003188): CD14 molecule [K04391]
  IL1B (103008438): interleukin 1 beta [K04519]
  IL3 (103019984): interleukin 3 [K04736]
  IL3RA (103005335): interleukin 3 receptor subunit alpha [K04737]
  IL6R (103019388): interleukin 6 receptor [K05055]
  IL11RA (103010081): interleukin 11 receptor subunit alpha [K05056]
  CSF3R (103000462): colony stimulating factor 3 receptor [K05061]
  CSF2RA (103005794): colony stimulating factor 2 receptor alpha subunit [K05066]
  IL5RA (103006352): interleukin 5 receptor subunit alpha [K05067]
  IL2RA (102999308): interleukin 2 receptor subunit alpha [K05068]
  IL4R (103017383): interleukin 4 receptor [K05071]
  IL7R (103010049): interleukin 7 receptor [K05072]
  IL9R (103013363): interleukin 9 receptor [K05073]
  EPOR (103003915): erythropoietin receptor [K05079]
  CSF1R (102999126): colony stimulating factor 1 receptor [K05090; EC 2.7.10.1]
  KIT (102999027): KIT proto-oncogene receptor tyrosine kinase [K05091; EC 2.7.10.1]
  FLT3 (103008462): fms related tyrosine kinase 3 [K05092; EC 2.7.10.1]
  IL6 (103008558): interleukin 6 [K05405]
  IL11 (103020790): interleukin 11 [K05417]
  CSF3 (103005814): colony stimulating factor 3 [K05423]
  CSF2 (103005117): colony stimulating factor 2 [K05427]
  IL5 (103009165): interleukin 5 [K05428]
  IL4 (103010027): interleukin 4 [K05430]
  IL7 (103000105): interleukin 7 [K05431]
  EPO (102998833): erythropoietin [K05437]
  CSF1 (103005966): colony stimulating factor 1 [K05453]
  FLT3LG (103003525): fms related tyrosine kinase 3 ligand [K05454]
  KITLG (103001593): KIT ligand [K05461]
  CD44 (103014196): CD44 molecule (Indian blood group) [K06256]
  LOC103018708 (103018708): platelet glycoprotein 4-like [K06259]
  LOC103019875 (103019875): platelet glycoprotein 4-like [K06259]
  GP5 (103002632): glycoprotein V platelet [K06260]
  GP1BA (103010813): glycoprotein Ib platelet alpha subunit [K06261]
  GP1BB (130704591): platelet glycoprotein Ib beta chain [K06262]
  GP9 (130709060): platelet glycoprotein IX [K06263]
  CD1E (103015166): CD1e molecule [K06448]
  103015438: T-cell surface glycoprotein CD1b-2-like [K06448]
  CD1D (103016014): CD1d molecule [K06448]
  CD2 (102997267): CD2 molecule [K06449]
  CD3D (103003761): CD3d molecule [K06450]
  CD3E (103003476): CD3e molecule [K06451]
  CD3G (103004030): CD3g molecule [K06452]
  CD4 (103010726): CD4 molecule [K06454]
  CD5 (103016312): CD5 molecule [K06455]
  CD7 (103019049): CD7 molecule [K06457]
  CD8A (103013335): CD8a molecule [K06458]
  CD8B (102997870): CD8b molecule [K06459]
  CD9 (103020650): CD9 molecule [K06460]
  ITGAM (103004729): integrin subunit alpha M [K06461]
  CD19 (103020999): CD19 molecule [K06465]
  MS4A1 (103017907): membrane spanning 4-domains A1 [K06466]
  CD22 (103009811): CD22 molecule [K06467]
  FCER2 (103013764): Fc fragment of IgE receptor II [K06468]
  103001856: signal transducer CD24-like [K06469]
  CD34 (103001412): CD34 molecule [K06474]
  CD37 (102999311): CD37 molecule [K06475]
  ITGA2B (102999724): integrin subunit alpha 2b [K06476]
  ITGA1 (103016121): integrin subunit alpha 1 [K06480]
  ITGA2 (103016586): integrin subunit alpha 2 [K06481]
  ITGA3 (103017998): integrin subunit alpha 3 [K06482]
  ITGA4 (103010335): integrin subunit alpha 4 [K06483]
  ITGA5 (103011640): integrin subunit alpha 5 [K06484]
  ITGA6 (103017654): integrin subunit alpha 6 [K06485]
  ITGB3 (103005345): integrin subunit beta 3 [K06493]
  TFRC (103011795): transferrin receptor [K06503]
  103007035: DLA class II histocompatibility antigen, DR-1 beta chain-like [K06752]
  103007535: DLA class II histocompatibility antigen, DR-1 beta chain-like [K06752]
  103007833: HLA class II histocompatibility antigen, DR alpha chain-like [K06752]
  103008197: HLA class II histocompatibility antigen, DO alpha chain-like [K06752]
  103009822: HLA class II histocompatibility antigen, DM alpha chain-like [K06752]
  103010705: HLA class II histocompatibility antigen, DM beta chain-like [K06752]
  103012629: HLA class II histocompatibility antigen, DO beta chain-like [K06752]
  THPO (103007149): uncharacterized LOC103007149 [K06854]
  103002153: putative V-set and immunoglobulin domain-containing-like protein IGHV4OR15-8-like [K06856]
  103002419: putative V-set and immunoglobulin domain-containing-like protein IGHV4OR15-8-like [K06856]
  103003240: putative V-set and immunoglobulin domain-containing-like protein IGHV4OR15-8-like [K06856]
  103004077: putative V-set and immunoglobulin domain-containing-like protein IGHV4OR15-8-like [K06856]
  ANPEP (103005236): alanyl aminopeptidase, membrane [K11140; EC 3.4.11.2]

Name of this pathway: Hematopoietic cell lineage - Balaenoptera acutorostrata scammoni (minke whale)
KEGG pathway bacu04640
Class: Organismal Systems > Immune system

Blood-cell development progresses from a hematopoietic stem cell (HSC), which can undergo either self-renewal or differentiation into a multilineage committed progenitor cell: a common lymphoid progenitor (CLP) or a common myeloid progenitor (CMP). A CLP gives rise to the lymphoid lineage of white blood cells or leukocytes-the natural killer (NK) cells and the T and B lymphocytes. A CMP gives rise to the myeloid lineage, which comprises the rest of the leukocytes, the erythrocytes (red blood cells), and the megakaryocytes that produce platelets important in blood clotting. Cells undergoing these differentiation process express a stage- and lineage-specific set of surface markers. Therefore cellular stages are identified by the specific expression patterns of these genes.
